Organism: Rhizoclosmatium globosum. Proteins placed by automatic annotation (unreviewed entries).

Member: glycine hydroxymethyltransferase (EC 2.1.2.1). Genes: BCR33DRAFT_701610 (A0A1Y2BP61), BCR33DRAFT_754217 (A0A1Y2C268), BCR33DRAFT_675015 (A0A1Y2D3P4)
  (6R)-5,10-methylene-5,6,7,8-tetrahydrofolate + glycine + H2O = (6S)-5,6,7,8-tetrahydrofolate + L-serine [RHEA:15481]
Other members. Genes: BCR33DRAFT_763257 (A0A1Y2CRA1), BCR33DRAFT_713800 (A0A1Y2CRM3), BCR33DRAFT_756844 (A0A1Y2D300)

Pathway: tetrahydrofolate interconversion (one-carbon metabolism) in Rhizoclosmatium globosum.
